AMP biosynthesis via de novo pathway in Arachidicoccus rhizosphaerae

Class: Purine metabolism. Proteins placed by automatic annotation (unreviewed entries).

Sub-pathway: AMP from IMP
Step 1 of 2: adenylosuccinate synthase (EC 6.3.4.4). Genes: purA (SAMN05192529_12925, A0A1H4C9R8)
  IMP + L-aspartate + GTP = N(6)-(1,2-dicarboxyethyl)-AMP + GDP + phosphate + 2 H(+) [RHEA:15753]
Step 2 of 2: adenylosuccinate lyase (EC 4.3.2.2). Genes: SAMN05192529_10987 (A0A1H3YW85)
  (2S)-2-[5-amino-1-(5-phospho-beta-D-ribosyl)imidazole-4-carboxamido]succinate = 5-amino-1-(5-phospho-beta-D-ribosyl)imidazole-4-carboxamide + fumarate [RHEA:23920]
  N(6)-(1,2-dicarboxyethyl)-AMP = fumarate + AMP [RHEA:16853]
